Pathway: Quorum sensing - Halosimplex litoreum
KEGG pathway hlt02024
Organism: Halosimplex litoreum (Prokaryotes > Archaea > Methanobacteriota > Halosimplex)
Derived from the reference map by orthology, which does not show that the pathway is active here.
Class: Cellular Processes > Cellular community - prokaryotes

Quorum sensing (QS) is a regulatory system that allows bacteria to share information about cell density and adjust gene expression accordingly. All QS bacteria produce and release chemical signal molecules called autoinducers (AIs) that increase in concentration as a function of cell density. The most commonly studied AIs belong to one of the following three categories: acylated homoserine lactones, also referred to as AI-1, used by Gram-negative bacteria; peptide signals, used by Gram-positive bacteria; and AI-2, used by both Gram-negative and Gram-positive bacteria. QS can be divided into at least 4 steps: production of AIs by the bacterial cell; release of AIs, either actively or passively, into the surrounding environment; recognition of AIs by specific receptors; and leading to changes in gene regulation once they exceed a threshold concentration. The processes controlled by QS include virulence, competence, conjugation, antibiotic production, motility, sporulation, and biofilm formation.

## Genes
  trpE (I7X12_03295): anthranilate synthase component I [K01657; EC 4.1.3.27]
  pabB (I7X12_11750): aminodeoxychorismate synthase, component I [K01657; EC 4.1.3.27]
  I7X12_03300: aminodeoxychorismate/anthranilate synthase component II [K01658; EC 4.1.3.27]
  I7X12_11755: aminodeoxychorismate/anthranilate synthase component II [K01658; EC 4.1.3.27]
  I7X12_19570: ABC transporter substrate-binding protein [K01999]
  I7X12_19485: ABC transporter substrate-binding protein [K01999]
  I7X12_19590: branched-chain amino acid ABC transporter permease [K01997]
  I7X12_19500: branched-chain amino acid ABC transporter permease [K01997]
  I7X12_19505: branched-chain amino acid ABC transporter permease [K01998]
  I7X12_19585: branched-chain amino acid ABC transporter permease [K01998]
  I7X12_19580: ABC transporter ATP-binding protein [K01995]
  I7X12_19490: ABC transporter ATP-binding protein [K01995]
  I7X12_19495: ABC transporter ATP-binding protein [K01996]
  I7X12_19575: ABC transporter ATP-binding protein [K01996]
  I7X12_17215: long-chain fatty acid--CoA ligase [K01897; EC 6.2.1.3]
  I7X12_06425: cellulase family glycosylhydrolase [K01218; EC 3.2.1.78]
  I7X12_15725: twin-arginine translocation signal domain-containing protein [K02035]
  I7X12_01665: ABC transporter substrate-binding protein [K02035]
  I7X12_10680: ABC transporter substrate-binding protein [K02035]
  I7X12_11680: ABC transporter substrate-binding protein [K02035]
  I7X12_19135: hypothetical protein [K02035]
  I7X12_04085: ABC transporter substrate-binding protein [K02035]
  I7X12_15010: ABC transporter permease [K02033]
  I7X12_15730: ABC transporter permease [K02033]
  I7X12_01660: ABC transporter permease [K02033]
  I7X12_04080: ABC transporter permease [K02033]
  I7X12_10685: ABC transporter permease [K02033]
  I7X12_19165: ABC transporter permease [K02033]
  I7X12_15015: ABC transporter permease [K02034]
  I7X12_15735: ABC transporter permease [K02034]
  I7X12_01655: ABC transporter permease [K02034]
  I7X12_04075: ABC transporter permease [K02034]
  I7X12_10690: ABC transporter permease [K02034]
  I7X12_19170: ABC transporter permease [K02034]
  I7X12_14630: ATP-binding cassette domain-containing protein [K02031]
  I7X12_15020: ABC transporter ATP-binding protein [K02031]
  I7X12_15740: ABC transporter ATP-binding protein [K02031]
  I7X12_01650: ABC transporter ATP-binding protein [K02031]
  I7X12_04070: ABC transporter ATP-binding protein [K02031]
  I7X12_19175: ABC transporter ATP-binding protein [K02031]
  I7X12_15745: ATP-binding cassette domain-containing protein [K02032]
  I7X12_04065: ABC transporter ATP-binding protein [K02032]
  I7X12_10700: ATP-binding cassette domain-containing protein [K02032]
  secY (I7X12_01025): preprotein translocase subunit SecY [K03076]
  ftsY (I7X12_07450): signal recognition particle-docking protein FtsY [K03110]
  ffh (I7X12_11095): signal recognition particle protein [K03106; EC 3.6.5.4]
